# Cadherin signaling - Malassezia vespertilionis
KEGG pathway mves04519
Organism: Malassezia vespertilionis (Eukaryotes > Fungi > Basidiomycetes > Malasseziomycetes)
Derived from the reference map by orthology, which does not show that the pathway is active here.
Only part of this genome's gene assignments is listed here.

## Genes
MVES1_003122 (80902629): glycogen synthase kinase 3 beta [K03083; EC 2.7.11.26]
MVES1_000041 (80899548): mitogen-activated protein kinase 1/3 [K04371; EC 2.7.11.24]
MKP2 (80901763): mitogen-activated protein kinase 1/3 [K04371; EC 2.7.11.24]
MVES1_002355 (80901862): mitogen-activated protein kinase 1/3 [K04371; EC 2.7.11.24]
HOG1 (80902727): p38 MAP kinase [K04441; EC 2.7.11.24]
RHO1 (80901379): Ras homolog gene family, member A [K04513]
rho4 (80902961): Ras homolog gene family, member A [K04513]
ARC15 (80900393): actin related protein 2/3 complex, subunit 5 [K05754]
ARC19 (80902076): actin related protein 2/3 complex, subunit 4 [K05755]
ARC18 (80902373): actin related protein 2/3 complex, subunit 3 [K05756]
arc1 (80901351): actin related protein 2/3 complex, subunit 1A/1B [K05757]
ARC35_1 (80899904): actin related protein 2/3 complex, subunit 2 [K05758]
pzh1 (80900030): serine/threonine-protein phosphatase PP1 catalytic subunit [K06269; EC 3.1.3.16]
GLC7 (80902591): serine/threonine-protein phosphatase PP1 catalytic subunit [K06269; EC 3.1.3.16]
MVES1_001010 (80900517): 14-3-3 protein epsilon [K06630]
ras1 (80901268): GTPase KRas [K07827]
ARP3 (80901017): actin-related protein 3 [K18584]
